Organism: Coffea canephora

Inferred computationally, by protein orthology, from the curated rice pathway; names of forms and residue numbers follow that pathway's proteins.

Steps:

Step 1. Expression of ARF3
Outputs: GSCOC_T00029061001
Compartment: nucleoplasm

Participating genes (1): GSCOC_T00029061001

Pathway: Lateral root emergence
Plant Reactome R-CCN-9675304; GO: lateral root development (GO:0048527)

Part of: Lateral root development